L-alanine degradation via transaminase pathway in Micractinium conductrix

Class: Amino-acid degradation. Proteins placed by automatic annotation (unreviewed entries).

Sub-pathway: pyruvate from L-alanine
Step 1 of 1: alanine--glyoxylate transaminase (EC 2.6.1.44); glycine transaminase (EC 2.6.1.4). Genes: C2E20_7472 (A0A2P6V4B3), C2E20_1488 (A0A2P6VMN8)
  glyoxylate + L-alanine = glycine + pyruvate [RHEA:24248]
  glycine + 2-oxoglutarate = glyoxylate + L-glutamate [RHEA:14089]
